Organism: Smittium culicis. Proteins placed by automatic annotation (unreviewed entries).

Sub-pathway: AMP from adenine
Step 1 of 1: adenine phosphoribosyltransferase (EC 2.4.2.7). Genes: AYI69_g5669 (A0A1R1Y4R7), AYI70_g11347 (A0A1R1YHI3), AYI69_g3662 (A0A1R1YJ33)
  AMP + diphosphate = 5-phospho-alpha-D-ribose 1-diphosphate + adenine [RHEA:16609]

Pathway: AMP biosynthesis via salvage pathway (purine metabolism) in Smittium culicis.
